L-proline biosynthesis in Methanobacterium bryantii

Class: Amino-acid biosynthesis. Proteins placed by automatic annotation (unreviewed entries).

Sub-pathway: L-proline from L-glutamate 5-semialdehyde
Step 1 of 1: pyrroline-5-carboxylate reductase (EC 1.5.1.2). Genes: proC (ASJ80_13025, A0A2A2H705)
  L-proline + NADP(+) = (S)-1-pyrroline-5-carboxylate + NADPH + 2 H(+) [RHEA:14109]
  L-proline + NAD(+) = (S)-1-pyrroline-5-carboxylate + NADH + 2 H(+) [RHEA:14105]
